GMP biosynthesis via salvage pathway in Onishia taeanensis

Class: Purine metabolism. Proteins placed by automatic annotation (unreviewed entries).

Sub-pathway: GMP from guanine
Step 1 of 1: hypoxanthine phosphoribosyltransferase (EC 2.4.2.8); xanthine phosphoribosyltransferase (EC 2.4.2.22). Genes: gpt (SAMN05216571_11269, A0A1G7U041)
  IMP + diphosphate = hypoxanthine + 5-phospho-alpha-D-ribose 1-diphosphate [RHEA:17973]
  GMP + diphosphate = guanine + 5-phospho-alpha-D-ribose 1-diphosphate [RHEA:25424]
  XMP + diphosphate = xanthine + 5-phospho-alpha-D-ribose 1-diphosphate [RHEA:10800]
